# Khdrbs2
Organism: Mus musculus (translated from human by orthology)
Identifier: Q9WU01
Protein name: KH domain-containing, RNA-binding, signal transduction-associated protein 2

Regulation collected from pathway and interaction resources:
1. Src (Proto-oncogene tyrosine-protein kinase Src) activates Khdrbs2 [CA1; PMID 14643926, 2236073, 7512694, 7512695, 7537265]
2. Grb2 (Growth factor receptor-bound protein 2) activates Khdrbs2 [CA1, HPRD; PMID 12112020, 10077576]
3. Creb1 (Cyclic AMP-responsive element-binding protein 1) activates Khdrbs2 [SPIKE; PMID 20864035]
4. Mapk1 (Mitogen-activated protein kinase 1) activates Khdrbs2 [CA1; PMID 12478298]
5. Prmt1 (Protein arginine N-methyltransferase 1) activates Khdrbs2 [CA1, HPRD; PMID 12529443]
6. Signalling regulators without a cited paper, each activates Khdrbs2: Jak2, Pak4, Ptk2b, Syk [Wang]
7. Binding partners, no direction known: Catsper1 [HuRI, IntAct; PMID 25416956, 32296183]; Dock2 [HuRI, IntAct; PMID 25416956, 32296183]; Ewsr1 [HPRD, SPIKE; PMID 16189514, 16713569]; Hnrnpk [HPRD, HuRI, IntAct, SPIKE; PMID 16189514, 30886144, 32296183, 16713569]; Khdrbs3 [HINT, HPRD, HuRI, IntAct, SPIKE; PMID 33961781, 34133714, 16189514, 32296183]; Npdc1 [HuRI, IntAct; PMID 25416956, 32296183]; Prpf31 [HINT, IntAct; PMID 25910212, 25416956, 27107012]; Prr3 [HuRI, IntAct; PMID 25416956, 32296183]; Rbm3 [HuRI, IntAct; PMID 25416956, 29892012, 31515488, 32296183]; Rbmx [HINT, HPRD, HuRI, InnateDB, IntAct, SPIKE; PMID 34133714, 16189514, 25416956, 27107012, 32296183]; Sdcbp [HuRI, IntAct; PMID 25416956, 32296183]; Tyk2 [HuRI, IntAct; PMID 21516116, 25416956, 32296183]; Ythdc1 [HINT, HPRD, HuRI, IntAct; PMID 34133714, 15345239, 25416956, 32296183]